Exosc3
Organism: Mus musculus (translated from human by orthology)
Identifier: Q7TQK4
Protein name: Exosome complex component RRP40

Regulation collected from pathway and interaction resources:
- Signalling regulators without a cited paper, each activates Exosc3: Cdk5 [Wang]
- Binding partners, no direction known: Cdk5rap1 [HPRD, SPIKE; PMID 15231747, 16189514]; Dis3 [HINT, IntAct; PMID 20531386, 20531389, 21255825, 33961781]; Dis3l [HINT, IntAct; PMID 20531386, 20531389, 23756462, 26496610, 33961781]; Exosc2 [HINT, IntAct; PMID 16396833, 17545563, 20531389, 21255825, 26496610, 33961781]; Exosc4 [HINT, HPRD, IntAct, Lit-BM-17, SPIKE; PMID 20531386, 20531389, 21255825, 26496610, 33961781, 15231747, 26186194, 16189514]; Exosc5 [HINT, HPRD, IntAct, Lit-BM-17, SPIKE; PMID 12419256, 17174896, 20531389, 21255825, 26496610, 29906447, 30047866, 33961781, 11110791, 15231747, 26186194, 16189514]; Exosc8 [HINT, IntAct, Lit-BM-17, SPIKE; PMID 20531389, 21255825, 33961781, 15231747, 26186194, 17145710]; Exosc9 [HINT, HPRD; PMID 17174896, 20531389, 26496610, 29906447, 30047866, 33961781, 12788944]